Protein translocation > endoplasmic reticulum > co-translational insertion system > SRP (signal recognition particle) receptor complex
Ostreococcus lucimarinus, MapMan bin assignment (Mercator4 X4, Ensembl Plants 39)

Identifier: 23.3.1.2
Parent bin: Protein translocation > endoplasmic reticulum > co-translational insertion system
Child terms with annotated genes: Protein translocation > endoplasmic reticulum > co-translational insertion system > SRP (signal recognition particle) receptor complex > SR-alpha component (1); Protein translocation > endoplasmic reticulum > co-translational insertion system > SRP (signal recognition particle) receptor complex > SR-beta component (1)

Protein translocation > endoplasmic reticulum > co-translational insertion system > SRP (signal recognition particle) receptor complex > SR-alpha component (1):
- srrA (predicted protein)

Protein translocation > endoplasmic reticulum > co-translational insertion system > SRP (signal recognition particle) receptor complex > SR-beta component (1):
- OSTLU_26405 (hypothetical protein)
